Folate biosynthesis - Chryseobacterium bernardetii
KEGG pathway cben00790
Organism: Chryseobacterium bernardetii (Prokaryotes > Bacteria > Bacteroidota > Chryseobacterium)
Genes are placed on KEGG's reference pathway by orthology. The organism may not use every step.
Class: Metabolism > Metabolism of cofactors and vitamins

## Tetrahydrofolate biosynthesis, GTP => THF (module M00126, complete in this genome)
1. GTP => Formamidopyrimidine nucleoside triphosphate. GTP + H2O <=> Formamidopyrimidine nucleoside triphosphate (R00428, EC 3.5.4.16). Catalysed by GTP cyclohydrolase IA: folE (EG339_08245).
2. Formamidopyrimidine nucleoside triphosphate => 2,5-Diaminopyrimidine nucleoside triphosphate. Formamidopyrimidine nucleoside triphosphate + H2O <=> 2,5-Diaminopyrimidine nucleoside triphosphate + Formate (R05046, EC 3.5.4.16). Catalysed by GTP cyclohydrolase IA: folE.
3. 2,5-Diaminopyrimidine nucleoside triphosphate <=> 2,5-Diamino-6-(5'-triphosphoryl-3',4'-trihydroxy-2'-oxopentyl)-amino-4-oxopyrimidine (R05048, EC 3.5.4.16). Catalysed by GTP cyclohydrolase IA: folE.
4. 2,5-Diamino-6-(5'-triphosphoryl-3',4'-trihydroxy-2'-oxopentyl)-amino-4-oxopyrimidine => 7,8-Dihydroneopterin 3'-triphosphate. 7,8-Dihydroneopterin 3'-triphosphate + H2O <=> 2,5-Diamino-6-(5'-triphosphoryl-3',4'-trihydroxy-2'-oxopentyl)-amino-4-oxopyrimidine (R04639, EC 3.5.4.16). Catalysed by GTP cyclohydrolase IA: folE.
5. 7,8-Dihydroneopterin 3'-triphosphate => Dihydroneopterin phosphate. Reaction R04638. No gene is listed for this step.
6. Dihydroneopterin phosphate => 7,8-Dihydroneopterin. Reaction R04621. No gene is listed for this step.
  Alternative to steps 5-6: 7,8-Dihydroneopterin 3'-triphosphate => 7,8-Dihydroneopterin. 7,8-Dihydroneopterin 3'-triphosphate + 3 H2O <=> 7,8-Dihydroneopterin + 3 Orthophosphate (R04620, EC 3.1.3.1). Catalysed by alkaline phosphatase: EG339_03725, EG339_18455; alkaline phosphatase D: EG339_09505.
7. 7,8-Dihydroneopterin => 6-(Hydroxymethyl)-7,8-dihydropterin. 7,8-Dihydroneopterin <=> Glycolaldehyde + 6-(Hydroxymethyl)-7,8-dihydropterin (R03504, EC 4.1.2.25). Catalysed by 7,8-dihydroneopterin aldolase/epimerase/oxygenase: folB (EG339_01010).
8. 6-(Hydroxymethyl)-7,8-dihydropterin => 6-Hydroxymethyl-7,8-dihydropterin diphosphate. ATP + 6-(Hydroxymethyl)-7,8-dihydropterin <=> AMP + 6-Hydroxymethyl-7,8-dihydropterin diphosphate (R03503, EC 2.7.6.3). Catalysed by 2-amino-4-hydroxy-6-hydroxymethyldihydropteridine diphosphokinase: folK (EG339_00815).
9. From the product of step 7: 6-(Hydroxymethyl)-7,8-dihydropterin => Dihydropteroate. 6-(Hydroxymethyl)-7,8-dihydropterin + 4-Aminobenzoate <=> Dihydropteroate + H2O (R03066, EC 2.5.1.15). Catalysed by dihydropteroate synthase: folP (EG339_13425).
10. From the product of step 8: 6-Hydroxymethyl-7,8-dihydropterin diphosphate => Dihydropteroate. 6-Hydroxymethyl-7,8-dihydropterin diphosphate + 4-Aminobenzoate <=> Diphosphate + Dihydropteroate (R03067, EC 2.5.1.15). Catalysed by dihydropteroate synthase: folP.
11. Dihydropteroate => Dihydrofolate. ATP + Dihydropteroate + L-Glutamate <=> ADP + Orthophosphate + Dihydrofolate (R02237, EC 6.3.2.12, 6.3.2.17). Catalysed by dihydrofolate synthase / folylpolyglutamate synthase: EG339_05750.
12. Dihydrofolate <=> Tetrahydrofolate. Tetrahydrofolate + NAD+ <=> Dihydrofolate + NADH + H+ (R00936, EC 1.5.1.3). Catalysed by dihydrofolate reductase: EG339_09065. Alternatively: Tetrahydrofolate + NADP+ <=> Dihydrofolate + NADPH + H+ (R00939, EC 1.5.1.3). Catalysed by dihydrofolate reductase: EG339_09065.

## PreQ1 biosynthesis, GTP => 7-Aminomethyl-7-deazaguanine (module M00988, partly present)
1. GTP => Formamidopyrimidine nucleoside triphosphate. Reaction R00428 (folE), as in step 1 of module M00126.
2. Formamidopyrimidine nucleoside triphosphate => 2,5-Diaminopyrimidine nucleoside triphosphate. Reaction R05046 (folE), as in step 2 of module M00126.
3. 2,5-Diaminopyrimidine nucleoside triphosphate => 2,5-Diamino-6-(5'-triphosphoryl-3',4'-trihydroxy-2'-oxopentyl)-amino-4-oxopyrimidine. Reaction R05048 (folE), as in step 3 of module M00126.
4. 2,5-Diamino-6-(5'-triphosphoryl-3',4'-trihydroxy-2'-oxopentyl)-amino-4-oxopyrimidine => 7,8-Dihydroneopterin 3'-triphosphate. Reaction R04639 (folE), as in step 4 of module M00126.
5. 7,8-Dihydroneopterin 3'-triphosphate => 6-Carboxy-5,6,7,8-tetrahydropterin. 7,8-Dihydroneopterin 3'-triphosphate + H2O <=> 6-Carboxy-5,6,7,8-tetrahydropterin + Acetaldehyde + Triphosphate (R09959, EC 4.1.2.50). Catalysed by 6-pyruvoyltetrahydropterin/6-carboxytetrahydropterin synthase: EG339_00570.
6. 6-Carboxy-5,6,7,8-tetrahydropterin => 7-Carboxy-7-carbaguanine. 6-Carboxy-5,6,7,8-tetrahydropterin <=> 7-Carboxy-7-carbaguanine + Ammonia (R10002, EC 4.3.99.3). Catalysed by 7-carboxy-7-deazaguanine synthase: EG339_04520.
7. 7-Carboxy-7-carbaguanine => 7-Cyano-7-carbaguanine. Reaction R09978. No gene is listed for this step.
8. 7-Cyano-7-carbaguanine => 7-Aminomethyl-7-carbaguanine. Reaction R07605. No gene is listed for this step.

## Further reactions
  GTP => 2,5-Diamino-6-(5-phospho-D-ribosylamino)pyrimidin-4(3H)-one. GTP + 4 H2O <=> Formate + 2,5-Diamino-6-(5-phospho-D-ribosylamino)pyrimidin-4(3H)-one + 2 Orthophosphate (R00425, EC 3.5.4.25). Catalysed by GTP cyclohydrolase II: ribA (EG339_08365), ribA (EG339_20000); 3,4-dihydroxy 2-butanone 4-phosphate synthase / GTP cyclohydrolase II: ribB (EG339_00850).
  7,8-Dihydroneopterin 3'-triphosphate => 6-Pyruvoyltetrahydropterin. 7,8-Dihydroneopterin 3'-triphosphate <=> 6-Pyruvoyltetrahydropterin + Triphosphate (R04286, EC 4.2.3.12). Catalysed by 6-pyruvoyltetrahydropterin/6-carboxytetrahydropterin synthase: EG339_00570.
  7,8-Dihydroneopterin => 7,8-Dihydroxanthopterin. 7,8-Dihydroneopterin + Oxygen <=> 7,8-Dihydroxanthopterin + Formate + Glycolaldehyde (R11037, EC 1.13.11.81). Catalysed by 7,8-dihydroneopterin aldolase/epimerase/oxygenase: folB.
  7,8-Dihydroneopterin <=> 7,8-Dihydromonapterin (R11073, EC 5.1.99.8). Catalysed by 7,8-dihydroneopterin aldolase/epimerase/oxygenase: folB.
  Dihydrofolate <=> Folate. Dihydrofolate + NAD+ <=> Folate + NADH + H+ (R02235, EC 1.5.1.3). Catalysed by dihydrofolate reductase: EG339_09065.
  Folate => Tetrahydrofolate. Tetrahydrofolate + 2 NAD+ <=> Folate + 2 NADH + 2 H+ (R00937, EC 1.5.1.3). Catalysed by dihydrofolate reductase: EG339_09065.
  Tetrahydrofolate <=> THF-L-glutamate. ATP + Tetrahydrofolate + L-Glutamate <=> ADP + Orthophosphate + THF-L-glutamate (R00942, EC 6.3.2.17). Catalysed by dihydrofolate synthase / folylpolyglutamate synthase: EG339_05750.
  Folate => Tetrahydrofolate. Tetrahydrofolate + 2 NADP+ <=> Folate + 2 NADPH + 2 H+ (R00940, EC 1.5.1.3). Catalysed by dihydrofolate reductase: EG339_09065.
  Dihydrofolate <=> Folate. Dihydrofolate + NADP+ <=> Folate + NADPH + H+ (R02236, EC 1.5.1.3). Catalysed by dihydrofolate reductase: EG339_09065.
  7,8-Dihydrobiopterin => Tetrahydrobiopterin. Tetrahydrobiopterin + NADP+ <=> 7,8-Dihydrobiopterin + NADPH + H+ (R11765, EC 1.5.1.3). Catalysed by dihydrofolate reductase: EG339_09065.
  Chorismate => 4-Amino-4-deoxychorismate. Chorismate + L-Glutamine <=> 4-Amino-4-deoxychorismate + L-Glutamate (R01716, EC 2.6.1.85). Catalysed by para-aminobenzoate synthetase component I: EG339_04960.
  4-Amino-4-deoxychorismate => 4-Aminobenzoate. 4-Amino-4-deoxychorismate <=> 4-Aminobenzoate + Pyruvate (R05553, EC 4.1.3.38). Catalysed by 4-amino-4-deoxychorismate lyase: EG339_04965.
  THF-polyglutamate <=> THF-polyglutamate. ATP + THF-polyglutamate(n) + L-Glutamate <=> ADP + Orthophosphate + THF-polyglutamate(n+1) (R04241, EC 6.3.2.17). Catalysed by dihydrofolate synthase / folylpolyglutamate synthase: EG339_05750.

## Modules complete in this genome
  Tetrahydrofolate biosynthesis, GTP => THF (M00126)
